Methylamine degradation in Desulfosarcina ovata subsp. ovata

Class: One-carbon metabolism. Proteins placed by automatic annotation (unreviewed entries).

Other members. Genes: DSCOOX_56980 (A0A5K8AIX0), DSCOOX_60390 (A0A5K8AK31)
